EMBL GEMs Sinomonas atrocyanea KCTC 3377: Transport, Outer Membrane
Organism: Sinomonas atrocyanea KCTC 3377
9 reactions and 1 gene.
The model file names no subsystems; reactions are grouped by the subsystem or pathway that their identifiers have in BiGG, VMH, KEGG or MetaCyc, so a group may be only a fragment of its pathway.

1. Ketogluconate transport via diffusion  extracellular to periplasm
   2-Dehydro-D-gluconate [extracellular space] <-> 2-Dehydro-D-gluconate [periplasm]

2. 3OXOADPt LPAREN ex RPAREN
   3-Oxoadipate [extracellular space] <-> 3-Oxoadipate [periplasm]

3. 4-Hydroxybenzoate transport (extracellular)
   4-Hydroxybenzoate [extracellular space] <-> 4-Hydroxybenzoate [periplasm]

4. Benzyl alcohol transport via diffusion (extraorganism to periplasm)
   Benzyl alcohol [periplasm] <-> Benzyl alcohol [extracellular space]

5. Benzoate transport via diffusion (extracellular to periplasm)
   Benzoate [extracellular space] <-> Benzoate [periplasm]

6. Guanine transport via diffusion (extracellular to periplasm)
   Guanine [extracellular space] <-> Guanine [periplasm]

7. 4-hydroxyphenylacetate transport via diffusion (extracellular to periplasm)
   4-Hydroxyphenylacetate [extracellular space] <-> 4-Hydroxyphenylacetate [periplasm]
   Genes: WP_066499970.1

8. Protoheme transport irreversible out via diffusion (periplasm to extracellular)
   Protoheme [periplasm] -> Protoheme [extracellular space]

9. Tetradecenoate transport via facilitated irreversible diffusion (extracellular to periplasm)
   Tetradecenoate (n-C14:1) [extracellular space] -> Tetradecenoate (n-C14:1) [periplasm]